Organism: Acer truncatum
Source: MapMan bin assignment (PLAZA 5.0)

Component (1):
Atru.chr12.1136

Component (1):
Atru.chr6.1480

MapMan bin: External stimuli response > symbiont > symbiosis signalling pathway > CCaMK-IPD3 kinase complex
Identifier: 26.10.1.5
Parent bin: External stimuli response > symbiont > symbiosis signalling pathway
Child terms with annotated genes: External stimuli response > symbiont > symbiosis signalling pathway > CCaMK-IPD3 kinase complex > component CCaMK (1); External stimuli response > symbiont > symbiosis signalling pathway > CCaMK-IPD3 kinase complex > component IPD3/CYCLOPS (1)
